Pathway: alpha-Linolenic acid metabolism - Melitaea cinxia (Glanville fritillary)
KEGG pathway mcix00592
Organism: Melitaea cinxia (Glanville fritillary) (Eukaryotes > Animals > Insects > Lepidoptera)
Genes are placed on KEGG's reference pathway by orthology. The organism may not use every step.
Class: Metabolism > Lipid metabolism

Reactions
* OPC8-CoA => trans-2-Enoyl-OPC8-CoA. OPC8-CoA + FAD <=> trans-2-Enoyl-OPC8-CoA + FADH2 (R07888, EC 1.3.3.6). Catalysed by acyl-CoA oxidase: 123653393, Acox3 (123653634), 123655348, 123655359, 123655369, 123655379, ACOX1 (123666815).
* OPC6-CoA => trans-2-Enoyl-OPC6-CoA. OPC6-CoA + FAD <=> trans-2-Enoyl-OPC6-CoA + FADH2 (R07892, EC 1.3.3.6). Catalysed by acyl-CoA oxidase: 123653393, Acox3, 123655348, 123655359, 123655369, 123655379, ACOX1.
* OPC4-CoA => trans-2-Enoyl-OPC4-CoA. OPC4-CoA + FAD <=> trans-2-Enoyl-OPC4-CoA + FADH2 (R07896, EC 1.3.3.6). Catalysed by acyl-CoA oxidase: 123653393, Acox3, 123655348, 123655359, 123655369, 123655379, ACOX1.
* Phosphatidylcholine => (9Z,12Z,15Z)-Octadecatrienoic acid. Phosphatidylcholine + H2O <=> 1-Acyl-sn-glycero-3-phosphocholine + (9Z,12Z,15Z)-Octadecatrienoic acid (R07859, EC 3.1.1.4). Catalysed by secretory phospholipase A2: 123658000, GXIVsPLA2 (123660712), 123663730, 123666818; phospholipase B1, membrane-associated: 123655072; calcium-independent phospholipase A2: iPLA2-VIA (123659804).
